stachyose biosynthesis

Organism: Zea mays NC358
Source: MaizeGDB_E2P2_NC358 E2P2 pathway table (computationally predicted pathway/genome database)

Identifier: PWY-5337
Synonyms: raffinose biosynthesis
Pathway class: Oligosaccharide Biosynthesis
Evidence in the reference record: experimental
References: PMID 10334866, 11115877, 11846875, 15474032

Summary (from the reference record of this pathway):
General Information: Stachyose and raffinose are two members of the so-called 'raffinose series' of sucrosyl oligosaccharides (also known as raffinose family oligosaccharides, RFOs). Sucrosyl oligosaccharides represent a large portion of primary oligosaccharides in plants (defined as oligosaccharides synthesized by the action of a glycosyl transferase that mediates the transfer of a glycopyranosyl residue to either the glucopyranosyl or fructofuranosyl moiety of sucrose. They are differentiated from secondary oligosaccharides which are generated by the hydrolysis of higher oligosaccharides, polysaccharides or heterosides. For review, see ). Members of the raffinose series occur at least in traces in each plant family; it is one of the most widespread sucrosyl oligosaccharide series in flowering plants and might even be ubiquitous (see for review). This series comprises raffinose, stachyose, verbascose,ajugose (see also ajugose biosynthesis I (galactinol-dependent)) as well as several other compounds with a higher degree of polymerization (DP; the highest is a nonasaccharide; none of these higher-DP oligosaccharides in the series have not yet been named). The sugars of this series consist of α1,6-linked chains of D-galactose attached to the 6-glucosyl position of sucrose. They are synthesized in leaves, roots and tubers. Raffinose is usually found in all parts of the plants including seeds, unless another sucrosyl oligosaccharide series prevails. Stachyose is often the main oligosaccharide in storage organs although variations occur between species. Functionally, these soluble carbohydrates are used for carbon transport and storage by the plant, although they have also been reported as possibly acting as protective agents during maturation of drying seeds and during cold stress [PMID 12223781, 11115899]. Sugars of this series have long been considered as undesirable non-digestible factors that promote flatulence. Recently, however, it has been suggested that they might have beneficial effects on the gut microflora. Moreover, they have been suggested for non-food applications (organ preservation) [PMID 11308150]. Enzymes of the pathway: The first step of the biosynthesis starts with the formation of the unusual galactosyl donor galactinol. The enzyme allowing the formation of this compound is galactinol synthase, which catalyzes the transfer of a galactosyl residue from UDP-galactose onto myo-inositol [UDP-galactose:myo-inositol (1-α-D) galactosyltransferase]. Several enzymes with this activity have been characterized and purified. The only known function of galactinol is in the biosynthesis of RFOs; it has therefore been postulated that galactinol synthase might be the committed and regulatory step for the synthesis of these compounds. The following step consists in the transfer of galactosyl units from galactinol to sucrose to form raffinose, the first RFO of the series. The enzyme catalyzing this reaction is known as raffinose synthase (galactinol:sucrose 6-galactosyltransferase). Stachyose is formed by the additional incorporation of a galactosyl unit to raffinose by a stachyose synthase (galactinol:raffinose 6-galactosyltransferase).

Steps:
1. UDP-α-D-galactose + myo-inositol => H+ + galactinol + UDP (EC 2.4.1.123; 2.4.1.123-RXN)
   enzyme: inositol 3-alpha-galactosyltransferase, encoded by Zm00037ab015430, Zm00037ab335220, Zm00037ab399170
2. galactinol + sucrose => myo-inositol + raffinose (EC 2.4.1.82; 2.4.1.82-RXN)
   enzyme: galactinol--sucrose galactosyltransferase, encoded by Zm00037ab061910, Zm00037ab079820, Zm00037ab079830, Zm00037ab123120, Zm00037ab285960, Zm00037ab307450
3. galactinol + raffinose => myo-inositol + stachyose (EC 2.4.1.67; 2.4.1.67-RXN)
   no enzyme is linked to this step in the database

Genes (9): Zm00037ab015430, Zm00037ab335220, Zm00037ab399170, Zm00037ab061910, Zm00037ab079820, Zm00037ab079830, Zm00037ab123120, Zm00037ab285960, Zm00037ab307450
